AGORA2 Hafnia paralvei FDAARGOS 158: genome-scale metabolic model of Hafnia paralvei FDAARGOS 158 (version 2.01)
AGORA2 reconstructs the metabolism of human-associated microbes: drafts from KBase/ModelSEED refined with the DEMETER pipeline (Heinken et al. 2023, PMID 36658342).

The model has 1621 reactions, 1370 metabolites and 821 genes. Metabolites by compartment: cytoplasm 1084, extracellular 143, periplasm 143.
Reactions are grouped by the subsystem they have in other AGORA2 strains.

Subsystems (reactions, genes):
- Transport, periplasmatic: 319, 0
- Glycerophospholipid metabolism: 189, 30
- Exchange/demand reaction: 150, 104
- Fatty acid synthesis: 119, 14
- Nucleotide interconversion: 70, 47
- Glycolysis/gluconeogenesis: 34, 39
- Cell wall biosynthesis: 32, 20
- Lipopolysaccharide biosynthesis: 30, 24
- Valine, leucine, and isoleucine metabolism: 26, 25
- Pentose phosphate pathway: 26, 35
- Vitamin B12 metabolism: 26, 19
- Pyruvate metabolism: 25, 37
- Arginine and proline metabolism: 24, 25
- Pyrimidine synthesis: 23, 18
- Ubiquinone and other terpenoid-quinone biosynthesis: 22, 15
- Citric acid cycle: 22, 25
- Folate metabolism: 22, 17
- Respiration: 22, 9
- Glycine, serine, alanine, and threonine metabolism: 21, 23
- NAD metabolism: 19, 16
- Peptide metabolism: 18, 8
- Starch and sucrose metabolism: 18, 13
- Pentose and glucuronate interconversions: 17, 18
- Methionine and cysteine metabolism: 17, 17
- Histidine metabolism: 15, 14
- Terpenoid backbone biosynthesis: 15, 9
- Aminosugar metabolism: 14, 14
- Tyrosine metabolism: 13, 16
- Vitamin B6 metabolism: 13, 9
- Purine synthesis: 13, 12
- Purine catabolism: 12, 19
- Vitamin B2 metabolism: 12, 12
- Phenylalanine metabolism: 12, 16
- Pyrimidine catabolism: 12, 7
- Glyoxylate and dicarboxylate metabolism: 12, 18
- CoA synthesis: 11, 10
- Fructose and mannose metabolism: 11, 13
- Fatty acid oxidation: 10, 8
- Alanine and aspartate metabolism: 10, 13
- Glutamate metabolism: 9, 13
- Tryptophan metabolism: 9, 10
- Thiamine metabolism: 9, 9
- Heme synthesis: 9, 8
- Lysine metabolism: 9, 11
- Galactose metabolism: 9, 13
- Butanoate metabolism: 7, 7
- Glutathione metabolism: 7, 12
- Propanoate metabolism: 6, 16
- Urea cycle: 6, 5
- Sulfur metabolism: 6, 8
- Biotin metabolism: 5, 8
- Nitrogen metabolism: 5, 2
- Unassigned: 5, 3
- Beta-alanine metabolism: 4, 4
- Nucleotide salvage pathway: 4, 4
- Cholesterol metabolism: 4, 3
- Others: 3, 3
- Tetrahydrobiopterin metabolism: 3, 2
- Inositol phosphate metabolism: 3, 1
- ROS detoxification: 3, 4
- Benzoate degradation: 2, 3
- Nucleotide sugar metabolism: 2, 2
- tRNA Charging: 2, 2
- Drug metabolism: 2, 0
- Carbon fixation pathways in prokaryotes: 1, 2
- Aminobenzoate degradation: 1, 1
- Ascorbate and aldarate metabolism: 1, 1
- Miscellaneous: 1, 2
- Biosynthesis of siderophore group nonribosomal peptides: 1, 2
- Squalene and cholesterol synthesis: 1, 1
- Oxidative phosphorylation: 1, 1
- Plant polysaccharide degradation: 1, 1
- Lipoate metabolism: 1, 1
- Selenoamino acid metabolism: 1, 1
- Naphthalene degradation: 1, 2
- Reactions with no subsystem: 1, 0